L-glutamate biosynthesis via GLT pathway in Botrytis tulipae

Class: Amino-acid biosynthesis. Proteins placed by automatic annotation (unreviewed entries).

Sub-pathway: L-glutamate from 2-oxoglutarate and L-glutamine (NAD(+) route)
Step 1 of 1: glutamate synthase (NADH) (EC 1.4.1.14). Genes: BTUL_0001g00070 (A0A4Z1FF30)
  2 L-glutamate + NAD(+) = L-glutamine + 2-oxoglutarate + NADH + H(+) [RHEA:13753]
